Organism: Catellatospora methionotrophica. Proteins placed by automatic annotation (unreviewed entries).

Sub-pathway: D-alanine from L-alanine
Step 1 of 1: alanine racemase (EC 5.1.1.1). Genes: alr_1 (Cme02nite_16290, A0A8J3L6W2), alr_2 (Cme02nite_72760, A0A8J3LHC5)
  L-alanine = D-alanine [RHEA:20249]

Pathway: D-alanine biosynthesis (amino-acid biosynthesis) in Catellatospora methionotrophica.
